Glycine and Serine Metabolism in Mariprofundus ferrooxydans PV 1
Subsystem of EMBL GEMs Mariprofundus ferrooxydans PV 1, a genome-scale metabolic model of Mariprofundus ferrooxydans PV 1. It holds 9 reactions and 6 genes.
The model file names no subsystems; reactions are grouped by the subsystem or pathway that their identifiers have in BiGG, VMH, KEGG or MetaCyc, so a group may be only a fragment of its pathway.

reaction | equation | compartment | EC | gene rule | PMID
Alanine glyoxylate aminotransferase  irreversible | L-Alanine + Glyoxylate ⇌ Glycine + Pyruvate | cytosol | 2.6.1.44 | - | -
Glycine hydroxymethyltransferase, reversible | L-Serine + 5,6,7,8-Tetrahydrofolate ⇌ Glycine + H2O + 5,10-Methylenetetrahydrofolate | cytosol | 2.1.2.1 | WP_009851319.1 | -
Glycine C-acetyltransferase | Acetyl-CoA + Glycine ⇌ L-2-Amino-3-oxobutanoate + Coenzyme A | cytosol | 2.3.1.37 | - | -
D-serine dehydrogenase | Nicotinamide adenine dinucleotide phosphate + D-Serine ⇌ 2-Aminomalonate semialdehyde + H+ + Nicotinamide adenine dinucleotide phosphate - reduced | cytosol | - | WP_009850833.1 | -
L-serine dehydrogenase | Nicotinamide adenine dinucleotide phosphate + L-Serine ⇌ 2-Aminomalonate semialdehyde + H+ + Nicotinamide adenine dinucleotide phosphate - reduced | cytosol | 1.1.1.276 | WP_009850833.1 | -
Phosphoglycerate dehydrogenase | 3-Phospho-D-glycerate + Nicotinamide adenine dinucleotide → 3-Phosphohydroxypyruvate + H+ + Nicotinamide adenine dinucleotide - reduced | cytosol | 1.1.1.95 | WP_009851301.1 | -
Phosphoserine transaminase | 3-Phosphohydroxypyruvate + L-Glutamate → 2-Oxoglutarate + O-Phospho-L-serine | cytosol | 2.6.1.52 | WP_040881768.1 | -
Phosphoserine phosphatase (L-serine) | H2O + O-Phospho-L-serine → Phosphate + L-Serine | cytosol | 3.1.3.3 | WP_050754698.1 | -
L-serine deaminase | L-Serine → Ammonium + Pyruvate | cytosol | 4.3.1.19 | WP_009850637.1 | -